Organism: Enterococcus canintestini. Proteins placed by automatic annotation (unreviewed entries).

Member: glycerol-3-phosphate dehydrogenase [NAD(P)(+)] (EC 1.1.1.94); glycerol-3-phosphate dehydrogenase (NAD(+)) (EC 1.1.1.8). Genes: gpsA (AKL21_11290, A0A267HQV2)
  sn-glycerol 3-phosphate + NAD(+) = dihydroxyacetone phosphate + NADH + H(+) [RHEA:11092]
  sn-glycerol 3-phosphate + NADP(+) = dihydroxyacetone phosphate + NADPH + H(+) [RHEA:11096]

Pathway: glycerophospholipid metabolism (membrane lipid metabolism) in Enterococcus canintestini.
